XMP biosynthesis via de novo pathway in Anoxybacillus suryakundensis

Class: Purine metabolism. Proteins placed by automatic annotation (unreviewed entries).

Sub-pathway: XMP from IMP
Step 1 of 1: IMP dehydrogenase (EC 1.1.1.205). Genes: guaB (Ga0061060_1283, A0A0K6GRB4)
  IMP + NAD(+) + H2O = XMP + NADH + H(+) [RHEA:11708]
